Glycerolipid metabolism - Papaver somniferum (opium poppy)
KEGG pathway psom00561
Organism: Papaver somniferum (opium poppy) (Eukaryotes > Plants > Eudicots > Poppy family)
The steps and any description are KEGG's general ones. This genome's genes are matched to them by orthology.
Class: Metabolism > Lipid metabolism

Triacylglycerol biosynthesis (module M00089, complete in this genome)
Step 1: sn-Glycerol 3-phosphate => 1-Acyl-sn-glycerol 3-phosphate. sn-Glycerol 3-phosphate + Acyl-CoA <=> 1-Acyl-sn-glycerol 3-phosphate + CoA (R00851, EC 2.3.1.15). Catalysed by glycerol-3-phosphate O-acyltransferase: 113297444, 113301723; glycerol-3-phosphate O-acyltransferase 3/4: 113287854, 113304352; glycerol-3-phosphate acyltransferase: 113274706, 113293095, 113300700, 113304272, 113313710, 113313917, 113314170, 113317639, 113328218, 113331137, 113333285, 113334502, 113338245, 113346945, 113349380, 113353496, 113357982.
Step 2: 1-Acyl-sn-glycerol 3-phosphate => Phosphatidate. Phosphatidate + CoA <=> 1-Acyl-sn-glycerol 3-phosphate + Acyl-CoA (R02241, EC 2.3.1.51). Catalysed by 1-acyl-sn-glycerol-3-phosphate acyltransferase: 113309054, 113322058; lysocardiolipin and lysophospholipid acyltransferase: 113289292, 113330603, 113357090; lysophospholipid acyltransferase: 113276314, 113304376; lysophosphatidic acid acyltransferase / lysophosphatidylinositol acyltransferase: 113314385, 113323263; TAG lipase / steryl ester hydrolase / phospholipase A2 / LPA acyltransferase: 113282928, 113296699.
Step 3: Phosphatidate => 1,2-Diacyl-sn-glycerol. Phosphatidate + H2O <=> 1,2-Diacyl-sn-glycerol + Orthophosphate (R02239, EC 3.1.3.4). Catalysed by phosphatidate phosphatase LPIN: 113289494, 113297584, 113309714, 113321845, 113346644, 113356831; diacylglycerol diphosphate phosphatase / phosphatidate phosphatase: 113275410, 113280443, 113282201, 113282202, 113284229, 113289983, 113359102.
Step 4: 1,2-Diacyl-sn-glycerol => Triacylglycerol. Triacylglycerol + CoA <=> 1,2-Diacyl-sn-glycerol + Acyl-CoA (R02251, EC 2.3.1.20). Catalysed by diacylglycerol O-acyltransferase 1: 113295664, 113316617, 113347770, 113350524; diacylglycerol O-acyltransferase 2, plant: 113283574, 113356761; diacylglycerol O-acyltransferase 3, plant: 113347056; diacylglycerol/phytol O-acyltransferase: 113281120, 113349599, 113357461, 113362811.

Acylglycerol degradation (module M00098, complete in this genome)
Step 1: Triacylglycerol => 1,2-Diacyl-sn-glycerol. Triacylglycerol + H2O <=> 1,2-Diacyl-sn-glycerol + Fatty acid (R02250, EC 3.1.1.3). Catalysed by TAG lipase / steryl ester hydrolase / phospholipase A2 / LPA acyltransferase: 113282928, 113296699.
Step 2: 1,2-Diacyl-sn-glycerol => 1-Acylglycerol. 1,2-Diacyl-sn-glycerol + H2O <=> 1-Acylglycerol + Fatty acid (R02687, EC 3.1.1.3). Catalysed by TAG lipase / steryl ester hydrolase / phospholipase A2 / LPA acyltransferase: 113282928, 113296699.
Step 3: 1-Acylglycerol => Glycerol. 1-Acylglycerol + H2O <=> Glycerol + Fatty acid (R01351, EC 3.1.1.23). Catalysed by acylglycerol lipase: 113275273, 113275589, 113278570, 113282031, 113282588, 113284573, 113287644, 113306049, 113331001, 113337676, 113337688, 113359670.

Sulfoquinovosyldiacylglycerol (SQDG) biosynthesis, glucose-1P => SQDG (module M01048, complete in this genome)
Step 1: D-Glucose 1-phosphate => UDP-glucose. UTP + D-Glucose 1-phosphate <=> Diphosphate + UDP-glucose (R00289, EC 2.7.7.9). Catalysed by UTP---glucose-1-phosphate uridylyltransferase: 113284203, 113355430.
Step 2: UDP-glucose => UDP-6-sulfoquinovose. UDP-glucose + Sulfite <=> UDP-6-sulfoquinovose + H2O (R05775, EC 3.13.1.1). Catalysed by UDP-sulfoquinovose synthase: 113310776, 113322379.
Step 3: UDP-6-sulfoquinovose + 1,2-Diacyl-sn-glycerol => Sulfoquinovosyldiacylglycerol. UDP-6-sulfoquinovose + 1,2-Diacyl-sn-glycerol <=> Sulfoquinovosyldiacylglycerol + UDP (R06867). Catalysed by sulfoquinovosyltransferase: 113310666, 113338869.

Further reactions
- sn-Glycerol 3-phosphate => Glycerol. sn-Glycerol 3-phosphate + H2O <=> Glycerol + Orthophosphate (R00841, EC 3.1.3.21). Catalysed by (DL)-glycerol-3-phosphatase: 113280895, 113297717.
- Glycerol => sn-Glycerol 3-phosphate. ATP + Glycerol <=> ADP + sn-Glycerol 3-phosphate (R00847, EC 2.7.1.30). Catalysed by glycerol kinase: 113273312, 113282731, 113355896.
- 1,2-Diacyl-sn-glycerol => Phosphatidate. ATP + 1,2-Diacyl-sn-glycerol <=> ADP + Phosphatidate (R02240, EC 2.7.1.107). Catalysed by diacylglycerol kinase (ATP): 113287763, 113292772, 113297756, 113297757, 113299692, 113301333, 113301339, 113303554, 113305571, 113306351, 113328909, 113328910, 113340936, 113342787, 113355687, 113356489.
- 1,2-Diacyl-3-beta-D-galactosyl-sn-glycerol => Digalactosyl-diacylglycerol. 1,2-Diacyl-3-beta-D-galactosyl-sn-glycerol + UDP-alpha-D-galactose <=> Digalactosyl-diacylglycerol + UDP (R04469, EC 2.4.1.241). Catalysed by digalactosyldiacylglycerol synthase: 113298111, 113302862, 113308946, 113321177.
- Digalactosyl-diacylglycerol => 1,2-Diacyl-3-beta-D-galactosyl-sn-glycerol. Digalactosyl-diacylglycerol + H2O <=> 1,2-Diacyl-3-beta-D-galactosyl-sn-glycerol + D-Galactose (R04470, EC 3.2.1.22). Catalysed by alpha-galactosidase: 113283717, 113299660, 113299661, 113303523, 113303525, 113357833.
- 1,2-Diacyl-3-beta-D-galactosyl-sn-glycerol => 1,2-Diacyl-3-O-[beta-D-galactosyl-(1->6)-beta-D-galactosyl]-sn-glycerol. 2 1,2-Diacyl-3-beta-D-galactosyl-sn-glycerol <=> 1,2-Diacyl-3-O-[beta-D-galactosyl-(1->6)-beta-D-galactosyl]-sn-glycerol + 1,2-Diacyl-sn-glycerol (R04472, EC 2.4.1.184). Catalysed by galactolipid galactosyltransferase: 113325958, 113332495.
- 1,2-Diacyl-sn-glycerol => 1,2-Diacyl-3-beta-D-galactosyl-sn-glycerol. UDP-alpha-D-galactose + 1,2-Diacyl-sn-glycerol <=> UDP + 1,2-Diacyl-3-beta-D-galactosyl-sn-glycerol (R02691, EC 2.4.1.46). Catalysed by 1,2-diacylglycerol 3-beta-galactosyltransferase: 113282742, 113301280, 113306106, 113355890.
- 1,2-Diacyl-sn-glycerol => Triacylglycerol. Phospholipid + 1,2-Diacyl-sn-glycerol <=> Lysophospholipid + Triacylglycerol (R05333, EC 2.3.1.158). Catalysed by phospholipid:diacylglycerol acyltransferase: 113314070, 113321076, 113347605, 113350354, 113351133, 113352849.
- D-Glyceraldehyde <=> D-Glycerate. D-Glyceraldehyde + NAD+ + H2O <=> D-Glycerate + NADH + H+ (R01752, EC 1.2.1.3). Catalysed by aldehyde dehydrogenase (NAD+): 113276422, 113282497, 113289286, 113297914, 113313787, 113314097, 113315326, 113320634, 113328381, 113333532, 113334861, 113335531, 113340968, 113346343, 113355794, 113356410, 113358122; aldehyde dehydrogenase family 7 member A1: 113328159, 113337233.
- D-Glycerate => 3-Phospho-D-glycerate. ATP + D-Glycerate <=> ADP + 3-Phospho-D-glycerate (R01514, EC 2.7.1.31). Catalysed by D-glycerate 3-kinase: 113348325, 113349030.
- Glycerol <=> D-Glyceraldehyde. Glycerol + NADP+ <=> D-Glyceraldehyde + NADPH + H+ (R01041, EC 1.1.1.2). Catalysed by alcohol dehydrogenase (NADP+): 113298276, 113303246, 113310344, 113310979, 113320822, 113323519.

Compounds on the reference map, across all species
UDP-glucose; Acyl-CoA; sn-Glycerol 3-phosphate; D-Glucose 1-phosphate; Glycerone phosphate; Glycerol; Fatty acid; Acyl-[acyl-carrier protein]; Glycerone; 3-Phospho-D-glycerate; D-Glycerate; Phosphatidate; Triacylglycerol; D-Glyceraldehyde; 2-Phospho-D-glycerate; 1,2-Diacyl-sn-glycerol; 1-Acyl-sn-glycerol 3-phosphate; 3-Hydroxypropanal; 1-Acylglycerol; Acyl phosphate; Propane-1,3-diol; 1,2-Diacyl-3-beta-D-galactosyl-sn-glycerol; 3-D-Glucosyl-1,2-diacylglycerol; 2-Acyl-3-O-(beta-D-galactosyl)-sn-glycerol; 1,2-Diacyl-3-[3-(alpha-D-N-acetylneuraminyl)-beta-D-galactosyl]-sn-glycerol; 3-beta-D-Galactosyl-sn-glycerol; Digalactosyl-diacylglycerol; Acyl1-monogalactosyl-diacylglycerol; Diglucosyldiacylglycerol; Glycerophosphoglycoglycerolipid; Lipoteichoic acid; 1,2-Diacyl-3-alpha-D-glucosyl-sn-glycerol; alpha-Kojibiosyldiacylglycerol; UDP-6-sulfoquinovose; Sulfoquinovosyldiacylglycerol; Glycerophosphoglycoglycerolipid; Lipoteichoic acid; 1,2-Diacyl-3-O-[beta-D-galactosyl-(1->6)-beta-D-galactosyl]-sn-glycerol

Modules complete in this genome
- Acylglycerol degradation (M00098)
- Triacylglycerol biosynthesis (M00089)
- Sulfoquinovosyldiacylglycerol (SQDG) biosynthesis, glucose-1P => SQDG (M01048)

Related pathways
- Glycolysis / Gluconeogenesis; Fatty acid degradation; Glycerophospholipid metabolism
